Organism: Amycolatopsis thailandensis. Proteins placed by automatic annotation (unreviewed entries).

Other members. Genes: CFP71_15820 (A0A229SAL3)

Pathway: L-ascorbate biosynthesis (cofactor biosynthesis) in Amycolatopsis thailandensis.
